Flagellar assembly - Alkalicella caledoniensis
KEGG pathway acae02040
Organism: Alkalicella caledoniensis (Prokaryotes > Bacteria > Clostridia > Alkalicella)
Derived from the reference map by orthology, which does not show that the pathway is active here.
Class: Cellular Processes > Cell motility

Genes:
fliE (HYG86_17350): flagellar hook-basal body complex protein FliE [K02408]
fliF (HYG86_17355): flagellar M-ring protein FliF [K02409]
fliG (HYG86_17360): flagellar motor switch protein FliG [K02410]
HYG86_17365: hypothetical protein [K02411]
fliI (HYG86_17370): flagellar protein export ATPase FliI [K02412; EC 7.4.2.8]
fliJ (HYG86_17375): flagellar export protein FliJ [K02413]
HYG86_17420: flagellar basal body-associated FliL family protein [K02415]
fliM (HYG86_17425): flagellar motor switch protein FliM [K02416]
fliY (HYG86_17430): flagellar motor switch phosphatase FliY [K02417]
HYG86_17440: flagellar biosynthetic protein FliO [K02418]
fliP (HYG86_17445): flagellar type III secretion system pore protein FliP [K02419]
fliQ (HYG86_17450): flagellar biosynthesis protein FliQ [K02420]
fliR (HYG86_17455): flagellar type III secretion system protein FliR [K02421]
flhA (HYG86_17465): flagellar biosynthesis protein FlhA [K02400]
flhB (HYG86_17460): flagellar biosynthesis protein FlhB [K02401]
flgB (HYG86_17340): flagellar basal body rod protein FlgB [K02387]
flgC (HYG86_17345): flagellar basal body rod protein FlgC [K02388]
HYG86_17390: hypothetical protein [K02389]
HYG86_17400: flagellar hook-basal body complex protein [K02390]
HYG86_10620: flagellar hook-basal body protein [K02391]
HYG86_10625: flagellar hook-basal body protein [K02392]
flgK (HYG86_06655): flagellar hook-associated protein FlgK [K02396]
flgL (HYG86_06650): flagellar hook-associated protein FlgL [K02397]
hag (HYG86_06595): flagellin Hag [K02406]
hag (HYG86_06600): flagellin Hag [K02406]
fliD (HYG86_06625): flagellar filament capping protein FliD [K02407]
fliS (HYG86_06575): flagellar export chaperone FliS [K02422]
HYG86_17410: motility protein A [K02556]
HYG86_17415: OmpA family protein [K02557]
flgM (HYG86_06665): flagellar biosynthesis anti-sigma factor FlgM [K02398]
rpoD (HYG86_16350): RNA polymerase sigma factor RpoD [K03086]
rpoN (HYG86_06210): RNA polymerase factor sigma-54 [K03092]
HYG86_17505: FliA/WhiG family RNA polymerase sigma factor [K02405]
